N-acetylneuraminate metabolism in Streptomyces eurocidicus

Class: Amino-sugar metabolism. Proteins placed by automatic annotation (unreviewed entries).

Member: N-acylneuraminate cytidylyltransferase (EC 2.7.7.43). Genes: AF335_27905 (A0A2N8NPD8)
  an N-acylneuraminate + CTP = a CMP-N-acyl-beta-neuraminate + diphosphate [RHEA:11344]
